Organism: Paraburkholderia lycopersici. Proteins placed by automatic annotation (unreviewed entries).

Sub-pathway: IMP from 5-formamido-1-(5-phospho-D-ribosyl)imidazole-4-carboxamide
Step 1 of 1: IMP cyclohydrolase (EC 3.5.4.10); phosphoribosylaminoimidazolecarboxamide formyltransferase (EC 2.1.2.3). Genes: purH (SAMN05421548_101175, A0A1G6GQ50)
  IMP + H2O = 5-formamido-1-(5-phospho-D-ribosyl)imidazole-4-carboxamide [RHEA:18445]
  (6R)-10-formyltetrahydrofolate + 5-amino-1-(5-phospho-beta-D-ribosyl)imidazole-4-carboxamide = 5-formamido-1-(5-phospho-D-ribosyl)imidazole-4-carboxamide + (6S)-5,6,7,8-tetrahydrofolate [RHEA:22192]

Sub-pathway: N(1)-(5-phospho-D-ribosyl)glycinamide from 5-phospho-alpha-D-ribose 1-diphosphate
Step 1 of 2: amidophosphoribosyltransferase (EC 2.4.2.14). Genes: purF (SAMN05421548_12326, A0A1G6WI46)
  5-phospho-beta-D-ribosylamine + L-glutamate + diphosphate = 5-phospho-alpha-D-ribose 1-diphosphate + L-glutamine + H2O [RHEA:14905]
Step 2 of 2: phosphoribosylamine--glycine ligase (EC 6.3.4.13). Genes: purD (SAMN05421548_11478, A0A1G6RZ07)
  5-phospho-beta-D-ribosylamine + glycine + ATP = N(1)-(5-phospho-beta-D-ribosyl)glycinamide + ADP + phosphate + H(+) [RHEA:17453]

Sub-pathway: N(2)-formyl-N(1)-(5-phospho-D-ribosyl)glycinamide from N(1)-(5-phospho-D-ribosyl)glycinamide (10-formyl THF route)
Step 1 of 1: phosphoribosylglycinamide formyltransferase 1 (EC 2.1.2.2). Genes: purN (SAMN05421548_105125, A0A1G6K9F0)
  N(1)-(5-phospho-beta-D-ribosyl)glycinamide + (6R)-10-formyltetrahydrofolate = N(2)-formyl-N(1)-(5-phospho-beta-D-ribosyl)glycinamide + (6S)-5,6,7,8-tetrahydrofolate + H(+) [RHEA:15053]

Sub-pathway: N(2)-formyl-N(1)-(5-phospho-D-ribosyl)glycinamide from N(1)-(5-phospho-D-ribosyl)glycinamide (formate route)
Step 1 of 1: phosphoribosylglycinamide formyltransferase 2 (EC 6.3.1.21). Genes: purT (SAMN05421548_114100, A0A1G6S054)
  N(1)-(5-phospho-beta-D-ribosyl)glycinamide + formate + ATP = N(2)-formyl-N(1)-(5-phospho-beta-D-ribosyl)glycinamide + ADP + phosphate + H(+) [RHEA:24829]

Sub-pathway: 5-amino-1-(5-phospho-D-ribosyl)imidazole from N(2)-formyl-N(1)-(5-phospho-D-ribosyl)glycinamide
Step 1 of 2: phosphoribosylformylglycinamidine synthase (EC 6.3.5.3). Genes: purL (SAMN05421548_10349, A0A1G6HNQ3)
  N(2)-formyl-N(1)-(5-phospho-beta-D-ribosyl)glycinamide + L-glutamine + ATP + H2O = 2-formamido-N(1)-(5-O-phospho-beta-D-ribosyl)acetamidine + L-glutamate + ADP + phosphate + H(+) [RHEA:17129]
Step 2 of 2: phosphoribosylformylglycinamidine cyclo-ligase (EC 6.3.3.1). Genes: purM (SAMN05421548_10191, A0A1G6GMN7)
  2-formamido-N(1)-(5-O-phospho-beta-D-ribosyl)acetamidine + ATP = 5-amino-1-(5-phospho-beta-D-ribosyl)imidazole + ADP + phosphate + H(+) [RHEA:23032]

Sub-pathway: 5-amino-1-(5-phospho-D-ribosyl)imidazole-4-carboxylate from 5-amino-1-(5-phospho-D-ribosyl)imidazole (N5-CAIR route)
Step 1 of 2: 5-(carboxyamino)imidazole ribonucleotide synthase (EC 6.3.4.18). Genes: purK (SAMN05421548_105237, A0A1G6KJB4)
  5-amino-1-(5-phospho-beta-D-ribosyl)imidazole + hydrogencarbonate + ATP = 5-carboxyamino-1-(5-phospho-D-ribosyl)imidazole + ADP + phosphate + 2 H(+) [RHEA:19317]
Step 2 of 2: 5-(carboxyamino)imidazole ribonucleotide mutase (EC 5.4.99.18). Genes: purE (SAMN05421548_105238, A0A1G6KI25)
  5-carboxyamino-1-(5-phospho-D-ribosyl)imidazole + H(+) = 5-amino-1-(5-phospho-D-ribosyl)imidazole-4-carboxylate [RHEA:13193]

Sub-pathway: 5-amino-1-(5-phospho-D-ribosyl)imidazole-4-carboxamide from 5-amino-1-(5-phospho-D-ribosyl)imidazole-4-carboxylate
Step 1 of 2: phosphoribosylaminoimidazolesuccinocarboxamide synthase (EC 6.3.2.6). Genes: purC (SAMN05421548_105239, A0A1G6KIA0)
  5-amino-1-(5-phospho-D-ribosyl)imidazole-4-carboxylate + L-aspartate + ATP = (2S)-2-[5-amino-1-(5-phospho-beta-D-ribosyl)imidazole-4-carboxamido]succinate + ADP + phosphate + 2 H(+) [RHEA:22628]
Step 2 of 2: adenylosuccinate lyase (EC 4.3.2.2). Genes: SAMN05421548_101199 (A0A1G6GQG2)
  (2S)-2-[5-amino-1-(5-phospho-beta-D-ribosyl)imidazole-4-carboxamido]succinate = 5-amino-1-(5-phospho-beta-D-ribosyl)imidazole-4-carboxamide + fumarate [RHEA:23920]
  N(6)-(1,2-dicarboxyethyl)-AMP = fumarate + AMP [RHEA:16853]

Sub-pathway: formate from 10-formyl-5,6,7,8-tetrahydrofolate
Step 1 of 1: formyltetrahydrofolate deformylase (EC 3.5.1.10). Genes: purU (SAMN05421548_101278, A0A1G6GSU3)
  (6R)-10-formyltetrahydrofolate + H2O = (6S)-5,6,7,8-tetrahydrofolate + formate + H(+) [RHEA:19833]

Pathway: IMP biosynthesis via de novo pathway (purine metabolism) in Paraburkholderia lycopersici.
